DTDP-L-rhamnose biosynthesis in Paenibacillus phyllosphaerae

Class: Carbohydrate biosynthesis. Proteins placed by automatic annotation (unreviewed entries).

Member: dTDP-4-dehydrorhamnose 3,5-epimerase (EC 5.1.3.13). Genes: FHS18_002604 (A0A7W5AXS0)
  dTDP-4-dehydro-6-deoxy-alpha-D-glucose = dTDP-4-dehydro-beta-L-rhamnose [RHEA:16969]
Other members. Genes: FHS18_002605 (A0A7W5AXC6), FHS18_005736 (A0A7W5FQT2)
